Pathway: Degradation of flavonoids - Actinoalloteichus hymeniacidonis
KEGG pathway ahm00946
Organism: Actinoalloteichus hymeniacidonis (Prokaryotes > Bacteria > Actinomycetota > Actinoalloteichus)
The steps and any description are KEGG's general ones. This genome's genes are matched to them by orthology.
Class: Metabolism > Biosynthesis of other secondary metabolites

Flavonoids are polyphenolic compounds with the C6-C3-C6 skeleton structure. Natural flavonoids, including their O-glycoside and C-glycoside forms, are synthesized as plant secondary metabolites and thus ubiquitously found in foods of plant origin. Because of the potential health benefits of dietary flavonoids, there has been much interest in characterizing the involvement of gut microbiome and identifying key metabolites and their interactions. For example, equol metabolized from soy products is known to have estrogenic activity.

## Reactions
Daidzin => Daidzein. Daidzin + H2O <=> Daidzein + beta-D-Glucose (R13051, EC 3.2.1.21). Catalysed by beta-glucosidase: TL08_07580, TL08_18435; beta-glucosidase: TL08_07050, TL08_11125, TL08_17660.
Genistin => Genistein. Genistin + H2O <=> Genistein + beta-D-Glucose (R13052, EC 3.2.1.21). Catalysed by beta-glucosidase: TL08_07580, TL08_18435; beta-glucosidase: TL08_07050, TL08_11125, TL08_17660.
Rutin => Isoquercitrin. Rutin + H2O <=> Isoquercitrin + beta-L-Rhamnose (R13063, EC 3.2.1.40). Catalysed by alpha-L-rhamnosidase: TL08_17190, TL08_18850.
Isoquercitrin => Quercetin. Isoquercitrin + H2O <=> Quercetin + beta-D-Glucose (R13065, EC 3.2.1.21). Catalysed by beta-glucosidase: TL08_07580, TL08_18435; beta-glucosidase: TL08_07050, TL08_11125, TL08_17660.
Naringin => Naringenin 7-O-beta-D-glucoside. Naringin + H2O <=> Naringenin 7-O-beta-D-glucoside + beta-L-Rhamnose (R13064, EC 3.2.1.40). Catalysed by alpha-L-rhamnosidase: TL08_17190, TL08_18850.
Naringenin 7-O-beta-D-glucoside => Naringenin. Naringenin 7-O-beta-D-glucoside + H2O <=> Naringenin + beta-D-Glucose (R13081, EC 3.2.1.21). Catalysed by beta-glucosidase: TL08_07580, TL08_18435; beta-glucosidase: TL08_07050, TL08_11125, TL08_17660.
